gluconeogenesis I

Organism: Calotropis gigantea
Source: CgiganteaCyc enzyme list, placed on PMN pathways by enzyme name (computationally predicted pathway/genome database)

Reaction steps:
1. (S)-malate + NAD+ <=> oxaloacetate + NADH + H+ (EC 1.1.1.37; MALATE-DEH-RXN)
   enzyme: malate dehydrogenase, encoded by CAL_G000665, CAL_G006409, CAL_G012341, CAL_G007110, CAL_G010153, CAL_G014110, CAL_G005998, CAL_G015683, CAL_G006579, CAL_G010617
2. oxaloacetate + ATP <=> CO2 + phosphoenolpyruvate + ADP (EC 4.1.1.49; PEPCARBOXYKIN-RXN)
   enzyme: phosphoenolpyruvate carboxykinase (ATP), encoded by CAL_G005991, CAL_G014912, CAL_G007967, CAL_G007966
3. (S)-malate + NAD+ => pyruvate + CO2 + NADH (EC 1.1.1.38; 1.1.1.39-RXN)
   no enzyme is linked to this step in the database
4. (S)-malate + NADP+ => pyruvate + CO2 + NADPH (EC 1.1.1.40; MALIC-NADP-RXN)
   enzyme: malate dehydrogenase, encoded by CAL_G000665, CAL_G006409, CAL_G012341, CAL_G007110, CAL_G010153, CAL_G014110, CAL_G005998, CAL_G015683, CAL_G006579, CAL_G010617
5. H2O + pyruvate + ATP <=> 2 H+ + phosphate + phosphoenolpyruvate + AMP (EC 2.7.9.2; PEPSYNTH-RXN)
   no enzyme is linked to this step in the database
   follows step 3
6. phosphoenolpyruvate + H2O <=> 2-phospho-D-glycerate (EC 4.2.1.11; 2PGADEHYDRAT-RXN)
   enzyme: enolase, encoded by CAL_G005211, CAL_G004461, CAL_G000023
   follows step 2
7. 2-phospho-D-glycerate <=> 3-phospho-D-glycerate (EC 5.4.2.12; 3PGAREARR-RXN)
   enzyme: 2,3-bisphosphoglycerate-independent phosphoglycerate mutase, encoded by CAL_G001547, CAL_G014523
8. 3-phospho-D-glycerate + ATP <=> 3-phospho-D-glyceroyl phosphate + ADP (EC 2.7.2.3; PHOSGLYPHOS-RXN)
   enzyme: phosphoglycerate kinase, encoded by CAL_G006108, CAL_G000117, CAL_G006109
9. H+ + 3-phospho-D-glyceroyl phosphate + NADH <=> D-glyceraldehyde 3-phosphate + phosphate + NAD+ (EC 1.2.1.12; GAPOXNPHOSPHN-RXN)
   enzyme: glyceraldehyde-3-phosphate dehydrogenase, encoded by CAL_G004084, CAL_G010421, CAL_G017603, CAL_G008188, CAL_G010254, CAL_G010420, CAL_G006117
10. glycerone phosphate <=> D-glyceraldehyde 3-phosphate (EC 5.3.1.1; TRIOSEPISOMERIZATION-RXN)
   enzyme: triose-phosphate isomerase, encoded by CAL_G003005, CAL_G006345, CAL_G012795
   follows step 11
11. glycerone phosphate + D-glyceraldehyde 3-phosphate <=> β-D-fructofuranose 1,6-bisphosphate (EC 4.1.2.13; F16ALDOLASE-RXN)
   enzyme: fructose-bisphosphate aldolase, encoded by CAL_G005740, CAL_G003460, CAL_G000011, CAL_G001281, CAL_G010057
   follows step 9
12. β-D-fructofuranose 1,6-bisphosphate + H2O => β-D-fructofuranose 6-phosphate + phosphate (EC 3.1.3.11; F16BDEPHOS-RXN; location: periplasm (sensu Gram-negative Bacteria), cytosol)
   enzyme: fructose-1,6-bisphosphatase, encoded by CAL_G012389, CAL_G013838, CAL_G000395, CAL_G000394
13. β-D-fructofuranose 6-phosphate <=> α-D-glucose 6-phosphate (EC 5.3.1.9; PGLUCISOM-RXN)
   enzyme: glucose-6-phosphate isomerase, encoded by CAL_G007899, CAL_G007772

Genes (43): CAL_G000665, CAL_G006409, CAL_G012341, CAL_G007110, CAL_G010153, CAL_G014110, CAL_G005998, CAL_G015683, CAL_G006579, CAL_G010617, CAL_G005991, CAL_G014912, CAL_G007967, CAL_G007966, CAL_G005211, CAL_G004461, CAL_G000023, CAL_G001547, CAL_G014523, CAL_G006108, CAL_G000117, CAL_G006109, CAL_G004084, CAL_G010421, CAL_G017603, CAL_G008188, CAL_G010254, CAL_G010420, CAL_G006117, CAL_G003005, CAL_G006345, CAL_G012795, CAL_G005740, CAL_G003460, CAL_G000011, CAL_G001281, CAL_G010057, CAL_G012389, CAL_G013838, CAL_G000395, CAL_G000394, CAL_G007899, CAL_G007772

Identifier: GLUCONEO-PWY
Pathway class: Gluconeogenesis
Linked pathways: (S)-malate -> acetyl-CoA + H2O + glyoxylate => H+ + (S)-malate + coenzyme A
Evidence in the reference record: experimental

Summary (from the reference record of this pathway):
Gluconeogenesis is the generation of glucose from non-sugar carbon substrates like pyruvate, lactate, glycerol and a variety of amino acids. The conversion of amino acids into sugars occurs through the release of acetyl-CoA during their oxidation (e.g. fatty acid β-oxidation II (peroxisome)), which is then converted into oxaloacetate via the glyoxylate cycle. Pyruvate orthophosphate dikinase (PPDK), which catalyzes the conversion of pyruvate into phosphoenolpyruvate (PEP), is known for its role in C4 photosynthesis but has no established function in C3 plants. In Arabidopsis thaliana, one gene is thought to encode this enzyme. It has been proposed that it might provide a source of PEP to gluconeogenesis although this remains to be ascertained [PMID 16915520]. Although many of the steps in the gluconeogenesis pathways are shared with those of the glycolysis IV (plant cytosol), gluconeogenesis cannot be considered as a reversible occurrence of glycolysis because the three irreversible steps in glycolysis are bypassed in gluconeogenesis. Indeed, this mechanism ensures that both pathways do not function at the same time. One of these bypasses is the conversion step from fructose 1,6-bisphosphate to β-D-fructofuranose 6-phosphate: the glycolytic reaction is irreversibly catalyzed by phosphofructokinase, whereas, in gluconeogenesis, this is performed by a fructose-1.6-bisphosphatase. Further details concerning the regulation of gluconeogenesis/glycolysis can be found in. Note: The existence of this pathway in poplar has been computationally predicted. A preliminary review by a curator, based on various criteria, indicates that the pathway might be relevant in poplar. Nevertheless, the existence of this pathway in poplar has not been experimentally verified. For more information on the pathway please refer to the corresponding PlantCyc pathway linked to this page.
